MapMan bin: RNA biosynthesis > DNA-dependent RNA polymerase (Pol) complexes > Pol III catalytic components > subunit 1
Species: Cenchrus purpureus
Database: MapMan bin assignment (PLAZA 5.0)
Identifier: 15.1.3.1
Parent bin: RNA biosynthesis > DNA-dependent RNA polymerase (Pol) complexes > Pol III catalytic components

Genes assigned to this bin (2):
- GWHGAORA062154
- GWHGAORA022446
